# Protein homeostasis > ubiquitin-proteasome system > ubiquitin-fold protein conjugation > ubiquitin conjugation (ubiquitylation) > ubiquitin-ligase E3 activities > RING-domain E3 ligase activities > RING-H2-class ligase activities > ubiquitin protein ligase (RIN)

Organism: Glycine max
Source: MapMan bin assignment (MapMan store resource 533)

Genes assigned to this bin (2):
- LOC100819656 (E3 ubiquitin protein ligase RIN2)
- LOC100820578 (E3 ubiquitin protein ligase RIN2)

Identifier: 19.2.2.1.4.3.3.5
Parent bin: Protein homeostasis > ubiquitin-proteasome system > ubiquitin-fold protein conjugation > ubiquitin conjugation (ubiquitylation) > ubiquitin-ligase E3 activities > RING-domain E3 ligase activities > RING-H2-class ligase activities
